Carbohydrate metabolism > plastidial glycolysis > enolase
Carpinus fangiana, MapMan bin assignment (PLAZA 5.0)

Identifier: 3.12.7
Parent bin: Carbohydrate metabolism > plastidial glycolysis

Genes assigned to this bin (1):
- Cfa019860
